One subsystem of Path2Models BMID000000142467, a genome-scale metabolic model of Oryza sativa subsp. japonica: 9 reactions and 8 genes.
The model assigns no subsystems; reactions are grouped by the KEGG pathway of their KEGG reaction, so a group may be only a fragment of its pathway. Arrows are two-way because the pipeline did not curate directions.

1. S-Adenosyl-L-methionine:caffeoyl-CoA 3-O-methyltransferase, EC 2.1.1.104
   H(+) + S-adenosyl-L-homocysteine + feruloyl-CoA <-> S-adenosyl-L-methionine + caffeoyl-CoA  (intracellular)
   Genes: Os06t0165800_01 or Os08t0498100_01 or Os09t0481400_01

2. Caffeoyl-CoA:quinate O-(3,4-dihydroxycinnamoyl)transferase, EC 2.3.1.133, 2.3.1.99, 3.1.2.-
   CoA + chlorogenate <-> caffeoyl-CoA + (-)-quinate  (intracellular)
   Genes: Os02t0611800_01 or Os04t0500700_01

3. 5-O-caffeoylshikimic acid:shikimate hydroxycinnamoyltransferase, EC 2.3.1.133, 3.1.2.-
   CoA + caffeoylshikimate <-> caffeoyl-CoA + shikimate  (intracellular)
   Genes: Os02t0611800_01 or Os04t0500700_01

4. p-coumaroyl-CoA:caffeoyl-CoA 3-hydroxylase, EC 1.14.13.-
   4-coumaroyl-CoA <-> caffeoyl-CoA  (intracellular)
   Genes: Os05t0494000_01

5. 4-Coumaroyl-CoA:shikimate O-(hydroxycinnamoyl)transferase, EC 2.3.1.133
   CoA + 4-coumaroylshikimate <-> 4-coumaroyl-CoA + shikimate  (intracellular)
   Genes: Os02t0611800_01 or Os04t0500700_01

6. p-coumaroyl-CoA:quinate hydroxycinnamoyltransferase, EC 2.3.1.133
   CoA + trans-5-O-(4-coumaroyl)-D-quinate <-> 4-coumaroyl-CoA + (-)-quinate  (intracellular)
   Genes: Os02t0611800_01 or Os04t0500700_01

7. trans-cinnamate,NADPH:oxygen oxidoreductase (4-hydroxylating), EC 1.14.13.11
   H2O + 4-coumaroyl-CoA + NADP(+) <-> H(+) + dioxygen + NADPH + (E)-cinnamoyl-CoA(4-)  (intracellular)
   Genes: Os02t0467600_01 or Os05t0320700_02

8. trans-5-O-(4-coumaroyl)-D-quinate,NADPH:oxygen oxidoreductase (3'-hydorxylating), EC 1.14.13.36
   H(+) + trans-5-O-(4-coumaroyl)-D-quinate + dioxygen + NADPH <-> chlorogenate + H2O + NADP(+)  (intracellular)
   Genes: Os05t0494000_01

9. trans-5-O-(4-coumaroyl)-D-shikimate,NADPH:oxygen oxidoreductase (3'-hydorxylating), EC 1.14.13.36
   H2O + caffeoylshikimate + NADP(+) <-> H(+) + 4-coumaroylshikimate + dioxygen + NADPH  (intracellular)
   Genes: Os05t0494000_01

Genes: Os06t0165800_01, Os08t0498100_01, Os09t0481400_01, Os02t0611800_01, Os04t0500700_01, Os05t0494000_01, Os02t0467600_01, Os05t0320700_02

Subsystem: Stilbenoid, diarylheptanoid and gingerol biosynthesis